Organism: Olea europaea var. sylvestris

Inferred computationally, by protein orthology, from the curated rice pathway; names of forms and residue numbers follow that pathway's proteins.

Steps in order:

Step 1: alpha,alpha-trehalase
H2O + alpha,alpha'-trehalose → 2 beta-D-glucose
Compartment: cytosol
Catalyst: Homologues of trehalase (LOC_OS10G37660), alpha,alpha-trehalase activity (EC 3.2.1.28)
Where:
  beta-D-glucose = D-glucopyranose
  Homologues of trehalase (LOC_OS10G37660) = any of OE9A110652, OE9A096607
Leads to: step 2

Step 2: Glucokinase
beta-D-glucose + ATP → beta-D-glucose-6-phosphate + ADP + H+
Compartment: cytosol
Catalyst: glucokinase, glucokinase activity (EC 2.7.1.2)
Where:
  glucokinase = any of Homologues of hexokinase 3 (LOC_OS01G71320), OE9A071825
  Homologues of hexokinase 3 (LOC_OS01G71320) = any of OE9A083914, OE9A108004

Genes (5): OE9A071825, OE9A083914, OE9A096607, OE9A108004, OE9A110652

Pathway: Trehalose degradation II
Plant Reactome R-OES-1119601; GO: trehalose catabolic process (GO:0005993)

Part of: Carbohydrate metabolism